Organism: Luteimonas wenzhouensis. Proteins placed by automatic annotation (unreviewed entries).

Sub-pathway: D-ribose 5-phosphate from D-ribulose 5-phosphate (non-oxidative stage)
Step 1 of 1: ribose-5-phosphate isomerase (EC 5.3.1.6). Genes: rpiA (FQY79_09865, A0A5C5TYW1)
  aldehydo-D-ribose 5-phosphate = D-ribulose 5-phosphate [RHEA:14657]

Sub-pathway: D-glyceraldehyde 3-phosphate and beta-D-fructose 6-phosphate from D-ribose 5-phosphate and D-xylulose 5-phosphate (non-oxidative stage)
Step 2 of 3: transaldolase (EC 2.2.1.2). Genes: tal (FQY79_09990, A0A5C5TZD9)
  D-sedoheptulose 7-phosphate + D-glyceraldehyde 3-phosphate = D-erythrose 4-phosphate + beta-D-fructose 6-phosphate [RHEA:17053]

Sub-pathway: D-ribulose 5-phosphate from D-glucose 6-phosphate (oxidative stage)
Step 1 of 3: glucose-6-phosphate dehydrogenase (NADP(+)) (EC 1.1.1.49); glucose-6-phosphate dehydrogenase [NAD(P)(+)] (EC 1.1.1.363). Genes: zwf (FQY79_01075, A0A5C5U7A0)
  D-glucose 6-phosphate + NADP(+) = 6-phospho-D-glucono-1,5-lactone + NADPH + H(+) [RHEA:15841]
Step 2 of 3: 6-phosphogluconolactonase (EC 3.1.1.31). Genes: pgl (FQY79_01085, A0A5C5U8B1)
  6-phospho-D-glucono-1,5-lactone + H2O = 6-phospho-D-gluconate + H(+) [RHEA:12556]

Not placed at a step:
Other members. Genes: gnd (FQY79_06525, A0A5C5U298)

Pathway: pentose phosphate pathway (carbohydrate degradation) in Luteimonas wenzhouensis.
